A KEGG organism pathway
Organism: Aphanizomenon flos-aquae (Prokaryotes > Bacteria > Cyanobacteriota > Aphanizomenon)
The steps and any description are KEGG's general ones. This genome's genes are matched to them by orthology.
Only part of this genome's gene assignments is listed here.

[Reactions]
* Phosphatidate => CDP-diacylglycerol. CTP + Phosphatidate <=> Diphosphate + CDP-diacylglycerol (R01799, EC 2.7.7.41). Catalysed by phosphatidate cytidylyltransferase: HEQ12_20245.
* 1,2-Diacyl-sn-glycerol => Phosphatidate. ATP + 1,2-Diacyl-sn-glycerol <=> ADP + Phosphatidate (R02240, EC 2.7.1.107). Catalysed by diacylglycerol kinase (ATP): HEQ12_01185.
* sn-Glycero-3-phosphocholine => sn-Glycerol 3-phosphate + Choline. sn-Glycero-3-phosphocholine + H2O <=> Choline + sn-Glycerol 3-phosphate (R01030, EC 3.1.4.46). Catalysed by glycerophosphoryl diester phosphodiesterase: HEQ12_02175, HEQ12_15775.
* sn-Glycerol 3-phosphate <=> Glycerone phosphate. sn-Glycerol 3-phosphate + NAD+ <=> Glycerone phosphate + NADH + H+ (R00842, EC 1.1.1.94). Catalysed by glycerol-3-phosphate dehydrogenase (NAD(P)+): HEQ12_17425.
* 1-Acyl-sn-glycerol 3-phosphate => Phosphatidate. Phosphatidate + CoA <=> 1-Acyl-sn-glycerol 3-phosphate + Acyl-CoA (R02241, EC 2.3.1.51). Catalysed by 1-acyl-sn-glycerol-3-phosphate acyltransferase: HEQ12_09320.
* sn-Glycerol 3-phosphate <=> Glycerone phosphate. sn-Glycerol 3-phosphate + NADP+ <=> Glycerone phosphate + NADPH + H+ (R00844, EC 1.1.1.94). Catalysed by glycerol-3-phosphate dehydrogenase (NAD(P)+): HEQ12_17425.
* sn-Glycerol 3-phosphate => 1-Acyl-sn-glycerol 3-phosphate. Acyl phosphate + sn-Glycerol 3-phosphate <=> 1-Acyl-sn-glycerol 3-phosphate + Orthophosphate (R12241, EC 2.3.1.275). Catalysed by acyl phosphate:glycerol-3-phosphate acyltransferase: plsY (HEQ12_14180).
* sn-Glycero-3-phosphoethanolamine => Ethanolamine + sn-Glycerol 3-phosphate. sn-Glycero-3-phosphoethanolamine + H2O <=> Ethanolamine + sn-Glycerol 3-phosphate (R01470, EC 3.1.4.46). Catalysed by glycerophosphoryl diester phosphodiesterase: HEQ12_02175, HEQ12_15775.
* CDP-diacylglycerol => Phosphatidylglycerophosphate. CDP-diacylglycerol + sn-Glycerol 3-phosphate <=> CMP + Phosphatidylglycerophosphate (R01801, EC 2.7.8.5). Catalysed by CDP-diacylglycerol---glycerol-3-phosphate 3-phosphatidyltransferase: pgsA (HEQ12_08525).
* Phosphatidylglycerophosphate => Phosphatidylglycerol. Phosphatidylglycerophosphate + H2O <=> Phosphatidylglycerol + Orthophosphate (R02029, EC 3.1.3.27). Catalysed by phosphatidylglycerophosphatase: HEQ12_09030.

The pathway described above: Glycerophospholipid metabolism - Aphanizomenon flos-aquae
KEGG pathway aflo00564
Class: Metabolism > Lipid metabolism
